Organism: Galemys pyrenaicus. Proteins placed by automatic annotation (unreviewed entries).

Member: alkylglycerone-phosphate synthase (EC 2.5.1.26). Genes: J0S82_018527 (A0A8J6DHP1)
  a long chain fatty alcohol + a 1-acylglycerone 3-phosphate = a 1-O-alkylglycerone 3-phosphate + a long-chain fatty acid + H(+) [RHEA:36171]

Pathway: ether lipid biosynthesis (glycerolipid metabolism) in Galemys pyrenaicus.
